One subsystem of AGORA2 Clostridium sporosphaeroides DSM 1294, a genome-scale metabolic model of Clostridium sporosphaeroides DSM 1294, version 2.01: 20 reactions and 29 genes.

1. aldehyde dehydrogenase (aminoacetaldehyde, nad[c]), EC 1.2.1.3
   Aminoacetaldehyde + H2O + NAD+ ⇌ Glycine + 2 H+ + NADH  (cytosol)
   Genes: g.29574.CDS.2143

2. acetate kinase, EC 2.7.2.1
   Acetate + ATP ⇌ Acetyl phosphate + ADP  (cytosol)
   Genes: g.29574.CDS.1081

3. phosphotransacetylase, EC 2.3.1.8
   Acetyl-CoA + phosphate ⇌ Acetyl phosphate + CoA  (cytosol)
   Genes: g.29574.CDS.654 or g.29574.CDS.2125

4. alcohol dehydrogenase (glycerol), EC 1.1.1.1
   D-Glyceraldehyde + H+ + NADH ⇌ Glycerol + NAD+  (cytosol)
   Genes: g.29574.CDS.1462 or g.29574.CDS.3356 or g.29574.CDS.3034 or g.29574.CDS.2464

5. alcohol dehydrogenase (butanol), EC 1.1.1.-
   butanol + NAD+ ⇌ Butanal + H+ + NADH  (cytosol)
   Genes: g.29574.CDS.2440 and unknown gene

6. S lactate acetaldehyde lyase formate forming
   L-lactate → Acetaldehyde + Formate  (cytosol)
   Genes: g.29574.CDS.2193

7. acetaldehyde dehydrogenase (acetylating), EC 1.2.1.10
   Acetaldehyde + CoA + NAD+ ⇌ Acetyl-CoA + H+ + NADH  (cytosol)
   Genes: g.29574.CDS.2464

8. Acetyl-CoA:carbon-dioxide ligase (ADP-forming), EC 6.4.1.2
   Acetyl-CoA + Carboxybiotin-carboxyl-carrier protein → Holocarboxylase (biotin covalent bound to Lys residue of apoC) + Malonyl-CoA  (cytosol)
   Genes: (g.29574.CDS.131 or g.29574.CDS.2454 or g.29574.CDS.1893) and (g.29574.CDS.2454 or g.29574.CDS.1576 or g.29574.CDS.131)

9. Pyruvate-flavodoxin oxidoreductase (EC 1.2.7.-), EC 1.2.7.1
   Acetyl-CoA + CO2 + Reduced ferredoxin ⇌ CoA + Oxidized ferredoxin + H+ + Pyruvate  (cytosol)
   Genes: g.29574.CDS.2745

10. D-Lactate Dehydrogenase, EC 1.1.1.28
   D-lactate + NAD+ ⇌ H+ + NADH + Pyruvate  (cytosol)
   Genes: g.29574.CDS.1617 or g.29574.CDS.1617

11. pyruvate formate lyase, EC 2.3.1.54
   CoA + Pyruvate → Acetyl-CoA + Formate  (cytosol)
   Genes: (g.29574.CDS.1368 or g.29574.CDS.2642 or g.29574.CDS.2996) or (g.29574.CDS.2425 or g.29574.CDS.1023 or g.29574.CDS.2732)

12. L-Lactate dehydrogenase, irreversible
   2 Ferricytochrome c + L-lactate → 2 Ferrocytochrome C + 2 H+ + Pyruvate  (cytosol)
   Genes: g.29574.CDS.2605 or g.29574.CDS.324

13. L-Lactate dehydrogenase (ubiquinone), EC 1.1.2.3
   L-lactate + Ubiquinone-8 → Pyruvate + Ubiquinol-8  (cytosol)
   Genes: g.29574.CDS.2605 or g.29574.CDS.324

14. L-Lactate dehydrogenase (menaquinone), EC 1.1.2.3
   L-lactate + Menaquinone 8 → Menaquinol 8 + Pyruvate  (cytosol)
   Genes: g.29574.CDS.324 or g.29574.CDS.2605

15. Malic Enzyme (NADP), EC 1.1.1.40
   L-malate + NADP+ → CO2 + NADPH + Pyruvate  (cytosol)
   Genes: g.29574.CDS.713

16. Methylglyoxal Synthase, EC 4.2.3.3
   Dihydroxyacetone phosphate → methylglyoxal + phosphate  (cytosol)
   Genes: g.29574.CDS.779 or g.29574.CDS.615

17. Lactoylglutathione Lyase, EC 4.4.1.5
   Reduced glutathione + methylglyoxal → (R)-S-lactoylglutathionate(1-)  (cytosol)
   Genes: g.29574.CDS.2508

18. Hydroxyacylglutathione Hydrolase, EC 3.1.2.6
   H2O + (R)-S-lactoylglutathionate(1-) → Reduced glutathione + H+ + D-lactate  (cytosol)
   Genes: g.29574.CDS.3396

19. D-Lactate dehydrogenase irreversible, EC 1.1.2.4, 1.1.2.5
   2 Ferricytochrome c + D-lactate → 2 Ferrocytochrome C + 2 H+ + Pyruvate  (cytosol)
   Genes: g.29574.CDS.1617

20. D-lactate dehydrogenase, EC 1.1.2.4
   D-lactate + Ubiquinone-8 → Pyruvate + Ubiquinol-8  (cytosol)
   Genes: g.29574.CDS.1617

Genes: g.29574.CDS.2143, g.29574.CDS.2464, g.29574.CDS.131, g.29574.CDS.2454, g.29574.CDS.1893, g.29574.CDS.1576, g.29574.CDS.1081, g.29574.CDS.1462, g.29574.CDS.3356, g.29574.CDS.3034, g.29574.CDS.2440, g.29574.CDS.1617, g.29574.CDS.3396, g.29574.CDS.2193, g.29574.CDS.2508, g.29574.CDS.2605, g.29574.CDS.324, g.29574.CDS.713, g.29574.CDS.779, g.29574.CDS.615, g.29574.CDS.1368, g.29574.CDS.2642, g.29574.CDS.2996, g.29574.CDS.2425, g.29574.CDS.1023, g.29574.CDS.2732, g.29574.CDS.2745, g.29574.CDS.654, g.29574.CDS.2125

Subsystem: Pyruvate metabolism